D-alanine biosynthesis in Flavobacterium terrae

Class: Amino-acid biosynthesis. Proteins placed by automatic annotation (unreviewed entries).

Sub-pathway: D-alanine from L-alanine
Step 1 of 1: alanine racemase (EC 5.1.1.1). Genes: SAMN05444363_1732 (A0A1M6EE41)
  L-alanine = D-alanine [RHEA:20249]
